Organism: Chenopodium quinoa
Source: MapMan bin assignment (PLAZA 5.0)

Genes assigned to this bin (3):
- LOC110702179 (ferredoxin--NADP reductase, root isozyme, chloroplastic-like)
- LOC110720423 (ferredoxin--NADP reductase, root isozyme, chloroplastic-like)
- LOC110721713 (ferredoxin--NADP reductase, chloroplastic-like)

MapMan bin: Enzyme classification > EC_1 oxidoreductases > EC_1.18 oxidoreductase acting on iron-sulfur protein as donor
Identifier: 50.1.17
Parent bin: Enzyme classification > EC_1 oxidoreductases
